A KEGG organism pathway
Organism: Abyssalbus ytuae (Prokaryotes > Bacteria > Bacteroidota > Abyssalbus)
The steps and any description are KEGG's general ones. This genome's genes are matched to them by orthology.

## Reaction sequence 1 (genes listed for only part of it)
1. L-Tryptophan => L-Formylkynurenine. L-Tryptophan + Oxygen <=> L-Formylkynurenine (R00678, EC 1.13.11.11). Catalysed by tryptophan 2,3-dioxygenase: MQE35_07520.
2. L-Formylkynurenine => L-Kynurenine. Reaction R01959. No gene is listed for this step.
3. L-Kynurenine => 3-Hydroxy-L-kynurenine. L-Kynurenine + Oxygen + NADPH + H+ <=> 3-Hydroxy-L-kynurenine + NADP+ + H2O (R01960, EC 1.14.13.9). Catalysed by kynurenine 3-monooxygenase: MQE35_03350.
4. 3-Hydroxy-L-kynurenine => 3-Hydroxyanthranilate. 3-Hydroxy-L-kynurenine + H2O <=> 3-Hydroxyanthranilate + L-Alanine (R02668, EC 3.7.1.3). Catalysed by kynureninase: kynU (MQE35_03365).
5. 3-Hydroxyanthranilate => 2-Amino-3-carboxymuconate semialdehyde. 3-Hydroxyanthranilate + Oxygen <=> 2-Amino-3-carboxymuconate semialdehyde (R02665, EC 1.13.11.6). Catalysed by 3-hydroxyanthranilate 3,4-dioxygenase: MQE35_07870.
6. 2-Amino-3-carboxymuconate semialdehyde => 2-Aminomuconate semialdehyde. Reaction R04323. No gene is listed for this step.
7. 2-Aminomuconate semialdehyde => 2-Aminomuconate. Reaction R03889. No gene is listed for this step.

## Further reactions
  3-Hydroxyanthranilate => Cinnavalininate. 2 3-Hydroxyanthranilate + 4 Oxygen <=> Cinnavalininate + 2 Superoxide + 2 Hydrogen peroxide + 2 H+ (R02670, EC 1.11.1.21, 1.11.1.6). Catalysed by catalase: MQE35_17210; catalase-peroxidase: katG (MQE35_09115), katG (MQE35_18050).
  Indole-3-acetaldehyde => Indole-3-acetate. Indole-3-acetaldehyde + NAD+ + H2O <=> Indole-3-acetate + NADH + H+ (R02678, EC 1.2.1.3). Catalysed by aldehyde dehydrogenase (NAD+): MQE35_00055.
  L-Formylkynurenine => Formylanthranilate. L-Formylkynurenine + H2O <=> Formylanthranilate + L-Alanine (R03936, EC 3.7.1.3). Catalysed by kynureninase: kynU.
  L-Kynurenine => Anthranilate. L-Kynurenine + H2O <=> Anthranilate + L-Alanine (R00987, EC 3.7.1.3). Catalysed by kynureninase: kynU.
  2-Oxoadipate => Glutaryl-CoA. 2-Oxoadipate + CoA + NAD+ <=> Glutaryl-CoA + CO2 + NADH + H+ (R01933, EC 1.2.1.-). Catalysed by dihydrolipoyl dehydrogenase: lpdA (MQE35_00285), lpdA (MQE35_01695); 2-oxoglutarate dehydrogenase E2 component (dihydrolipoamide succinyltransferase): odhB (MQE35_07040), MQE35_14695.
  Glutaryl-CoA => Crotonoyl-CoA. Glutaryl-CoA + Electron-transferring flavoprotein <=> Crotonoyl-CoA + Reduced electron-transferring flavoprotein + CO2 (R02488, EC 1.3.8.6). Catalysed by glutaryl-CoA dehydrogenase: MQE35_10315.
  Acetoacetyl-CoA => Acetyl-CoA. 2 Acetyl-CoA <=> CoA + Acetoacetyl-CoA (R00238, EC 2.3.1.9). Catalysed by acetyl-CoA C-acetyltransferase: MQE35_01430.
  5-Hydroxyindoleacetaldehyde => 5-Hydroxyindoleacetate. 5-Hydroxyindoleacetaldehyde + NAD+ + H2O <=> 5-Hydroxyindoleacetate + H+ + NADH (R04903, EC 1.2.1.3). Catalysed by aldehyde dehydrogenase (NAD+): MQE35_00055.

Name of this pathway: Tryptophan metabolism - Abyssalbus ytuae
KEGG pathway fbm00380
Class: Metabolism > Amino acid metabolism
